Tetrahydrofolate biosynthesis in Daejeonella rubra

Class: Cofactor biosynthesis. Proteins placed by automatic annotation (unreviewed entries).

Sub-pathway: 2-amino-4-hydroxy-6-hydroxymethyl-7,8-dihydropteridine diphosphate from 7,8-dihydroneopterin triphosphate
Step 3 of 4: dihydroneopterin aldolase (EC 4.1.2.25). Genes: SAMN05421813_101185 (A0A1G9M192)
  7,8-dihydroneopterin = 6-hydroxymethyl-7,8-dihydropterin + glycolaldehyde [RHEA:10540]

Sub-pathway: 7,8-dihydrofolate from 2-amino-4-hydroxy-6-hydroxymethyl-7,8-dihydropteridine diphosphate and 4-aminobenzoate
Step 1 of 2: dihydropteroate synthase (EC 2.5.1.15). Genes: SAMN05421813_11173 (A0A1G9SY82)
  (7,8-dihydropterin-6-yl)methyl diphosphate + 4-aminobenzoate = 7,8-dihydropteroate + diphosphate [RHEA:19949]

Sub-pathway: 5,6,7,8-tetrahydrofolate from 7,8-dihydrofolate
Step 1 of 1: dihydrofolate reductase (EC 1.5.1.3). Genes: SAMN05421813_10644 (A0A1G9QHQ0)
  (6S)-5,6,7,8-tetrahydrofolate + NADP(+) = 7,8-dihydrofolate + NADPH + H(+) [RHEA:15009]

Not placed at a step:
Other members. Genes: SAMN05421813_10663 (A0A1G9QJ36)
